Glycine biosynthesis in Mycobacterium ahvazicum

Class: Amino-acid biosynthesis. Proteins placed by automatic annotation (unreviewed entries).

Sub-pathway: glycine from L-serine
Step 1 of 1: glycine hydroxymethyltransferase (EC 2.1.2.1). Genes: glyA (MAAFP003_4337, A0A2K4YFT2)
  (6R)-5,10-methylene-5,6,7,8-tetrahydrofolate + glycine + H2O = (6S)-5,6,7,8-tetrahydrofolate + L-serine [RHEA:15481]
